Tetrahydrofolate interconversion in Microbacterium oxydans

Class: One-carbon metabolism. Proteins placed by automatic annotation (unreviewed entries).

Member: glycine hydroxymethyltransferase (EC 2.1.2.1). Genes: glyA1 (RS83_02054, A0A0F0L9R9)
  (6R)-5,10-methylene-5,6,7,8-tetrahydrofolate + glycine + H2O = (6S)-5,6,7,8-tetrahydrofolate + L-serine [RHEA:15481]
Member: methylenetetrahydrofolate dehydrogenase (NADP(+)) (EC 1.5.1.5); methenyltetrahydrofolate cyclohydrolase (EC 3.5.4.9). Genes: folD (RS83_02055, A0A0F0LAU5)
  (6R)-5,10-methylene-5,6,7,8-tetrahydrofolate + NADP(+) = (6R)-5,10-methenyltetrahydrofolate + NADPH [RHEA:22812]
  (6R)-5,10-methenyltetrahydrofolate + H2O = (6R)-10-formyltetrahydrofolate + H(+) [RHEA:23700]
